L-serine biosynthesis in Anopheles minimus

Class: Amino-acid biosynthesis. Proteins placed by automatic annotation (unreviewed entries).

Sub-pathway: L-serine from 3-phospho-D-glycerate
Step 2 of 3: phosphoserine transaminase (EC 2.6.1.52). Genes: AMIN000017 (A0A182VPN8)
  O-phospho-L-serine + 2-oxoglutarate = 3-phosphooxypyruvate + L-glutamate [RHEA:14329]
  4-(phosphooxy)-L-threonine + 2-oxoglutarate = (R)-3-hydroxy-2-oxo-4-phosphooxybutanoate + L-glutamate [RHEA:16573]

Not placed at a step:
Other members. Genes: AMIN006922 (A0A182W998)
